A KEGG organism pathway
Organism: Nitrosococcus halophilus (Prokaryotes > Bacteria > other Gammaproteobacteria > Nitrosococcus)
Genes are placed on KEGG's reference pathway by orthology. The organism may not use every step.

[Reaction sequence 1]
Step 1: L-Serine <=> O-Acetyl-L-serine. L-Serine + Acetyl-CoA <=> O-Acetyl-L-serine + CoA (R00586, EC 2.3.1.30). Catalysed by serine O-acetyltransferase: Nhal_1928.
Step 2: O-Acetyl-L-serine + Hydrogen sulfide => L-Cysteine. O-Acetyl-L-serine + Hydrogen sulfide <=> L-Cysteine + Acetate (R00897, EC 2.5.1.47). Catalysed by cysteine synthase: Nhal_3487.

[Reaction sequence 2 (genes listed for only part of it)]
Step 1: L-Methionine => S-Adenosyl-L-methionine. Orthophosphate + Diphosphate + S-Adenosyl-L-methionine <=> ATP + L-Methionine + H2O (R00177, EC 2.5.1.6). Catalysed by S-adenosylmethionine synthetase: Nhal_0524, Nhal_1396.
Step 2: S-Adenosyl-L-methionine => S-Adenosylmethioninamine. S-Adenosyl-L-methionine + H+ <=> S-Adenosylmethioninamine + CO2 (R00178, EC 4.1.1.50). Catalysed by S-adenosylmethionine decarboxylase: Nhal_0860.
Step 3: S-Adenosylmethioninamine => 5'-Methylthioadenosine. S-Adenosylmethioninamine + Putrescine <=> 5'-Methylthioadenosine + Spermidine (R01920, EC 2.5.1.16). Catalysed by spermidine synthase: Nhal_3392.
Step 4: 5'-Methylthioadenosine => 5-Methylthio-D-ribose. 5'-Methylthioadenosine + H2O <=> Adenine + 5-Methylthio-D-ribose (R01401, EC 3.2.2.9). Catalysed by adenosylhomocysteine nucleosidase: Nhal_1308.
Step 5: 5-Methylthio-D-ribose => S-Methyl-5-thio-D-ribose 1-phosphate. Reaction R04143. No gene is listed for this step.
- Alternative to steps 4-5: 5'-Methylthioadenosine => S-Methyl-5-thio-D-ribose 1-phosphate. 5'-Methylthioadenosine + Orthophosphate <=> Adenine + S-Methyl-5-thio-D-ribose 1-phosphate (R01402, EC 2.4.2.28). Catalysed by purine-nucleoside/S-methyl-5'-thioadenosine phosphorylase / adenosine deaminase: Nhal_3384.
Step 6: S-Methyl-5-thio-D-ribose 1-phosphate <=> S-Methyl-5-thio-D-ribulose 1-phosphate (R04420, EC 5.3.1.23). Catalysed by methylthioribose-1-phosphate isomerase: Nhal_2416.
Step 7: S-Methyl-5-thio-D-ribulose 1-phosphate => 2,3-Diketo-5-methylthiopentyl-1-phosphate. S-Methyl-5-thio-D-ribulose 1-phosphate <=> 2,3-Diketo-5-methylthiopentyl-1-phosphate + H2O (R07392, EC 4.2.1.109). Catalysed by methylthioribulose-1-phosphate dehydratase: Nhal_0741.
Step 8: 2,3-Diketo-5-methylthiopentyl-1-phosphate => 2-Hydroxy-3-keto-5-methylthiopentenyl-1-phosphate. Reaction R07393. No gene is listed for this step.
Step 9: 2-Hydroxy-3-keto-5-methylthiopentenyl-1-phosphate => 1,2-Dihydroxy-5-(methylthio)pent-1-en-3-one. Reaction R07394. No gene is listed for this step.
- Alternative to steps 8-9: 2,3-Diketo-5-methylthiopentyl-1-phosphate => 1,2-Dihydroxy-5-(methylthio)pent-1-en-3-one. 2,3-Diketo-5-methylthiopentyl-1-phosphate + H2O <=> 1,2-Dihydroxy-5-(methylthio)pent-1-en-3-one + Orthophosphate (R07395, EC 3.1.3.77). Catalysed by enolase-phosphatase E1: Nhal_0743.
Step 10: 1,2-Dihydroxy-5-(methylthio)pent-1-en-3-one => 4-Methylthio-2-oxobutanoic acid. 1,2-Dihydroxy-5-(methylthio)pent-1-en-3-one + Oxygen <=> 4-Methylthio-2-oxobutanoic acid + Formate (R07364, EC 1.13.11.54). Catalysed by 1,2-dihydroxy-3-keto-5-methylthiopentene dioxygenase: Nhal_0742.
Step 11: 4-Methylthio-2-oxobutanoic acid => L-Methionine. Reaction R07396 or R12507. No gene is listed for this step.

[Reaction sequence 3 (genes listed for only part of it)]
Step 1: L-Aspartate => 4-Phospho-L-aspartate. ATP + L-Aspartate <=> ADP + 4-Phospho-L-aspartate (R00480, EC 2.7.2.4). Catalysed by aspartate kinase: Nhal_1121, Nhal_1976.
Step 2: 4-Phospho-L-aspartate => L-Aspartate 4-semialdehyde. L-Aspartate 4-semialdehyde + Orthophosphate + NADP+ <=> 4-Phospho-L-aspartate + NADPH + H+ (R02291, EC 1.2.1.11). Catalysed by aspartate-semialdehyde dehydrogenase: Nhal_1963.
Step 3: L-Aspartate 4-semialdehyde <=> L-Homoserine. L-Homoserine + NAD+ <=> L-Aspartate 4-semialdehyde + NADH + H+ (R01773, EC 1.1.1.3). Catalysed by homoserine dehydrogenase: Nhal_0725. Alternatively: L-Homoserine + NADP+ <=> L-Aspartate 4-semialdehyde + NADPH + H+ (R01775, EC 1.1.1.3). Catalysed by homoserine dehydrogenase: Nhal_0725.
Step 4: L-Homoserine <=> O-Succinyl-L-homoserine. Succinyl-CoA + L-Homoserine <=> CoA + O-Succinyl-L-homoserine (R01777, EC 2.3.1.46). Catalysed by homoserine O-succinyltransferase/O-acetyltransferase: Nhal_1512.
Step 5: O-Succinyl-L-homoserine => L-Cystathionine. Reaction R03260. No gene is listed for this step.
Step 6: From the product of step 3: L-Homoserine => O-Phospho-L-homoserine. Reaction R01771. No gene is listed for this step.
Step 7: O-Phospho-L-homoserine => L-Cystathionine. Reaction R13363. No gene is listed for this step.
Step 8: L-Cystathionine => L-Homocysteine. Reaction R01286. No gene is listed for this step.
Step 9: L-Homocysteine => L-Methionine. 5-Methyltetrahydrofolate + L-Homocysteine <=> Tetrahydrofolate + L-Methionine (R00946, EC 2.1.1.13). Catalysed by 5-methyltetrahydrofolate--homocysteine methyltransferase: Nhal_2538. Alternatively: 5-Methyltetrahydropteroyltri-L-glutamate + L-Homocysteine <=> Tetrahydropteroyltri-L-glutamate + L-Methionine (R04405, EC 2.1.1.14). Catalysed by 5-methyltetrahydropteroyltriglutamate--homocysteine methyltransferase: Nhal_1245.

[Further reactions]
- S-Adenosyl-L-homocysteine => S-Ribosyl-L-homocysteine. S-Adenosyl-L-homocysteine + H2O <=> S-Ribosyl-L-homocysteine + Adenine (R00194, EC 3.2.2.9). Catalysed by adenosylhomocysteine nucleosidase: Nhal_1308.
- S-Adenosyl-L-homocysteine => L-Homocysteine. S-Adenosyl-L-homocysteine + H2O <=> Adenosine + L-Homocysteine (R00192, EC 3.13.2.1). Catalysed by adenosylhomocysteinase: Nhal_0523, Nhal_1895.
- L-Methionine => Methanethiol. L-Methionine + H2O <=> Methanethiol + Ammonia + 2-Oxobutanoate (R00654, EC 4.4.1.11). Catalysed by methionine-gamma-lyase: Nhal_2668.
- 5'-Methylthioadenosine => 5'-S-Methyl-5'-thioinosine. 5'-Methylthioadenosine + H2O <=> 5'-S-Methyl-5'-thioinosine + Ammonia (R09660, EC 3.5.4.31). Catalysed by 5-methylthioadenosine/S-adenosylhomocysteine deaminase: Nhal_2414.
- 5'-S-Methyl-5'-thioinosine => S-Methyl-5-thio-D-ribose 1-phosphate. 5'-S-Methyl-5'-thioinosine + Orthophosphate <=> Hypoxanthine + S-Methyl-5-thio-D-ribose 1-phosphate (R09668, EC 2.4.2.44). Catalysed by 5'-methylthioinosine phosphorylase: Nhal_2866.
- 1,2-Dihydroxy-5-(methylthio)pent-1-en-3-one => 3-(Methylthio)propanoate. 1,2-Dihydroxy-5-(methylthio)pent-1-en-3-one + Oxygen <=> 3-(Methylthio)propanoate + Formate + CO (R07363, EC 1.13.11.53). Catalysed by 1,2-dihydroxy-3-keto-5-methylthiopentene dioxygenase: Nhal_0742.
- S-Inosyl-L-homocysteine => S-Adenosyl-L-homocysteine. S-Adenosyl-L-homocysteine + H2O <=> S-Inosyl-L-homocysteine + Ammonia (R00193, EC 3.5.4.28). Catalysed by 5-methylthioadenosine/S-adenosylhomocysteine deaminase: Nhal_2414.
- L-Homoserine => O-Acetyl-L-homoserine. Acetyl-CoA + L-Homoserine <=> CoA + O-Acetyl-L-homoserine (R01776, EC 2.3.1.31). Catalysed by homoserine O-succinyltransferase/O-acetyltransferase: Nhal_1512.
- 2-Oxobutanoate <=> (S)-2-Aminobutanoate. (S)-2-Aminobutanoate + 2-Oxoglutarate <=> 2-Oxobutanoate + L-Glutamate (R10991, EC 2.6.1.42). Catalysed by branched-chain amino acid aminotransferase: Nhal_0174.
- (S)-2-Aminobutanoate => gamma-L-Glutamyl-L-2-aminobutyrate. ATP + L-Glutamate + (S)-2-Aminobutanoate <=> ADP + Orthophosphate + gamma-L-Glutamyl-L-2-aminobutyrate (R10993, EC 6.3.2.2). Catalysed by glutamate---cysteine ligase: Nhal_3173.
- gamma-L-Glutamyl-L-2-aminobutyrate => Ophthalmate. ATP + gamma-L-Glutamyl-L-2-aminobutyrate + Glycine <=> ADP + Orthophosphate + Ophthalmate (R10994, EC 6.3.2.3). Catalysed by glutathione synthase: Nhal_0215.
- O-Succinyl-L-homoserine => L-Homocysteine. O-Succinyl-L-homoserine + Hydrogen sulfide <=> L-Homocysteine + Succinate (R01288, EC 2.5.1.-). Catalysed by O-succinylhomoserine sulfhydrylase: Nhal_3194.
- 3-Sulfino-L-alanine => 3-Sulfinylpyruvate. 3-Sulfino-L-alanine + 2-Oxoglutarate <=> 3-Sulfinylpyruvate + L-Glutamate (R02619, EC 2.6.1.1). Catalysed by aspartate aminotransferase: Nhal_3183, Nhal_3210.
- Mercaptopyruvate => Pyruvate. Mercaptopyruvate + Thioredoxin <=> Hydrogen sulfide + Pyruvate + Thioredoxin disulfide (R03105, EC 2.8.1.2). Catalysed by thiosulfate/3-mercaptopyruvate sulfurtransferase: Nhal_2649, Nhal_3777.
- L-Cysteine <=> Mercaptopyruvate. L-Cysteine + 2-Oxoglutarate <=> Mercaptopyruvate + Glutamate (R00896, EC 2.6.1.1). Catalysed by aspartate aminotransferase: Nhal_3183, Nhal_3210.
- L-Cysteate <=> 3-Sulfopyruvate. L-Cysteate + 2-Oxoglutarate <=> 3-Sulfopyruvate + L-Glutamate (R02433, EC 2.6.1.1). Catalysed by aspartate aminotransferase: Nhal_3183, Nhal_3210.
- O-Phospho-L-serine <=> 3-Phosphonooxypyruvate. O-Phospho-L-serine + 2-Oxoglutarate <=> 3-Phosphonooxypyruvate + L-Glutamate (R04173, EC 2.6.1.52). Catalysed by phosphoserine aminotransferase: Nhal_2629.
- 3-Phosphonooxypyruvate <=> 3-Phospho-D-glycerate. 3-Phospho-D-glycerate + NAD+ <=> 3-Phosphonooxypyruvate + NADH + H+ (R01513, EC 1.1.1.95). Catalysed by D-3-phosphoglycerate dehydrogenase / 2-oxoglutarate reductase: Nhal_2630.
- O-Phospho-L-serine => L-Cysteine. O-Phospho-L-serine + Hydrogen sulfide <=> L-Cysteine + Orthophosphate (R07274, EC 2.5.1.47). Catalysed by cysteine synthase: Nhal_3487.
- O-Acetyl-L-serine => S-Sulfo-L-cysteine. O-Acetyl-L-serine + Thiosulfate <=> S-Sulfo-L-cysteine + Acetate (R03132, EC 2.5.1.144). Catalysed by S-sulfo-L-cysteine synthase (O-acetyl-L-serine-dependent): Nhal_2441.
- (2R)-3-Sulfolactate <=> 3-Sulfopyruvate. (2R)-3-Sulfolactate + NAD+ <=> 3-Sulfopyruvate + NADH + H+ (R07136, EC 1.1.1.37). Catalysed by malate dehydrogenase: Nhal_0324.

[Compounds on the reference map, across all species]
S-Adenosyl-L-methionine; S-Adenosyl-L-homocysteine; Pyruvate; L-Alanine; L-Aspartate; Glutathione; Sulfate; L-Serine; L-Methionine; Sulfite; L-Cysteine; 2-Oxobutanoate; L-Homocysteine; 5'-Methylthioadenosine; 3-Phospho-D-glycerate; L-Homoserine; Hydrogen sulfide; Methanethiol; L-Aspartate 4-semialdehyde; L-Cystine; L-Cysteate; 3-Sulfino-L-alanine; D-Cysteine; Mercaptopyruvate; O-Acetyl-L-serine; O-Phospho-L-serine; O-Acetyl-L-homoserine; O-Phospho-L-homoserine; O-Succinyl-L-homoserine; S-Adenosylmethioninamine; 4-Methylthio-2-oxobutanoic acid; 1-Aminocyclopropane-1-carboxylate; L-Homocystine; Thiocysteine; Dehydroalanine; L-Cystathionine; (S)-2-Aminobutanoate; L-Methionine S-oxide; 4-Phospho-L-aspartate; 5-Methylthio-D-ribose; N-Formylmethionine; 3-Phosphonooxypyruvate; S-Inosyl-L-homocysteine; S-Ribosyl-L-homocysteine; S-Methyl-5-thio-D-ribose 1-phosphate; S-Methyl-5-thio-D-ribulose 1-phosphate; Nicotianamine; Aminoacyl-L-methionine; S-Glutathionyl-L-cysteine; 3-Sulfinylpyruvate; 3-Sulfopyruvate; 3-Mercaptolactate; S-Sulfo-L-cysteine; Ethylene; 3-(Methylthio)propanoate; Sulfur dioxide; 1-Deoxy-D-xylulose 5-phosphate; HSO3-; (S)-3-Sulfolactate; (2R)-3-Sulfolactate; 1,2-Dihydroxy-5-(methylthio)pent-1-en-3-one; 2,3-Diketo-5-methylthiopentyl-1-phosphate; 2-Hydroxy-3-keto-5-methylthiopentenyl-1-phosphate; N-Acyl-L-homoserine lactone; 5'-S-Methyl-5'-thioinosine; gamma-L-Glutamyl-L-2-aminobutyrate; Ophthalmate; S-Methyl-1-thio-D-xylulose 5-phosphate

This pathway is Cysteine and methionine metabolism - Nitrosococcus halophilus.
KEGG pathway nhl00270
Class: Metabolism > Amino acid metabolism

Cysteine and methionine are sulfur-containing amino acids. Cysteine is synthesized from serine through different pathways in different organism groups. In bacteria and plants, cysteine is converted from serine (via acetylserine) by transfer of hydrogen sulfide. In animals, methionine-derived homocysteine is used as sulfur source and its condensation product with serine (cystathionine) is converted to cysteine. Cysteine is metabolized to pyruvate in multiple routes. Methionine is an essential amino acid, which animals cannot synthesize. In bacteria and plants, methionine is synthesized from aspartate. S-Adenosylmethionine (SAM), synthesized from methionine and ATP, is a methyl group donor in many important transfer reactions including DNA methylation for regulation of gene expression. SAM may also be used to regenerate methionine in the methionine salvage pathway.

[Modules complete in this genome]
- Cysteine biosynthesis, serine => cysteine (M00021)

[Related pathways]
- Glycolysis / Gluconeogenesis; Alanine, aspartate and glutamate metabolism; Glycine, serine and threonine metabolism; Valine, leucine and isoleucine biosynthesis; Taurine and hypotaurine metabolism; Glutathione metabolism; Pyruvate metabolism; Propanoate metabolism; Pantothenate and CoA biosynthesis; Terpenoid backbone biosynthesis; Sulfur metabolism
